Propanoate metabolism in Saccharothrix espanaensis DSM 44229 type strain DSM 44229
Subsystem of EMBL GEMs Saccharothrix espanaensis DSM 44229 type strain DSM 44229, a genome-scale metabolic model of Saccharothrix espanaensis DSM 44229 type strain DSM 44229. It holds 3 reactions and 10 genes.
The model file names no subsystems; reactions are grouped by the subsystem or pathway that their identifiers have in BiGG, VMH, KEGG or MetaCyc, so a group may be only a fragment of its pathway.

1. Acetyl-CoA synthase (propionate), EC 6.2.1.17
   ATP + CoA + Propionate (n-C3:0) => AMP + Propanoyl-CoA + Diphosphate  (cytosol)
   Genes: WP_015097638.1 or WP_015097752.1 or WP_015100689.1

2. Propionyl-CoA carboxylase, EC 6.4.1.3
   ATP + Bicarbonate + Propanoyl-CoA => ADP + H+ + (S)-Methylmalonyl-CoA + Phosphate  (cytosol)
   Genes: WP_041314128.1 or (WP_015099922.1 and WP_015099923.1) or (WP_015099922.1 and WP_015105007.1) or (WP_015099923.1 and WP_015104833.1)

3. (S)-Methylmalonate semialdehyde:NAD+ oxidoreductase (CoA-propanoylating), EC 1.2.1.27
   CoA + NAD+ + (S)-Methylmalonate semialdehyde => CO2 + NADH + Propanoyl-CoA  (cytosol)
   Genes: WP_015100467.1 or WP_015102070.1

Genes: WP_015097638.1, WP_015097752.1, WP_015100689.1, WP_015100467.1, WP_015102070.1, WP_041314128.1, WP_015099922.1, WP_015099923.1, WP_015105007.1, WP_015104833.1